A KEGG organism pathway
Organism: Leptinotarsa decemlineata (Colorado potato beetle) (Eukaryotes > Animals > Insects > Coleoptera)
The steps and any description are KEGG's general ones. This genome's genes are matched to them by orthology.

Interactions and regulation (reference wiring, genes placed by orthology):
  mav/dpp activates tkv/sax/111511542 [BMPR1B].
  tkv/sax/111511542 [BMPR1B] activates 111517313 [SMAD1] by phosphorylation.
  tkv/sax/111511542 [BMPR1B] binds wit/put and fra.
  sog inhibits mav/dpp/111502482 [BMP7].
  mav/dpp/111502482 [BMP7] activates wit.
  111517313 [SMAD1] activates Med.
  The complex of Med + 111517313 [SMAD1] induces expression of emc.
  rl inhibits 111517313 [SMAD1] and Smox.
  Smox activates Med.
  111506109 [TMEM53] inhibits 111517313 [SMAD1].
  babo activates Smox by phosphorylation.
  Dad inhibits Smox and 111517313 [SMAD1].
  Dad binds Smurf.
  Smurf inhibits babo.
  111501938 [MADHIP] dissociates from Smox.
  The complex of Med + Smox activates the complex of Dp + 111513498 [E2F4_5] + 111507324 [RBL1].
  The complex of Dp + 111513498 [E2F4_5] + 111507324 [RBL1] represses expression of 111503058 [MYC].
  The complex of SkpA/111516139 [SKP1] + Cul1 + Roc1a inhibits Smox.
  111513441 [SKI] binds the complex of 111510921 [NCOR1] + HDAC1 + Sin3A.
  The complex of 111513441 [SKI] + 111510921 [NCOR1] + HDAC1 + Sin3A inhibits Med.
  Vis/111506275 [TGIF2] inhibits Smox.
  sax activates Smox by phosphorylation.
  111507681 [RHOA]/111514227 [RHOA] activates Rok.
  mts/111505800 [PPP2R1]/111517039 [PPP2R1] activates 111513435 [RPS6KB]/111515821 [RPS6KB] by dephosphorylation.

Genes:
  sog (111505494): dorsal-ventral patterning protein Sog-like [K04657]
  Fs (111506569): follistatin-like [K04661]
  mav (111506036): bone morphogenetic protein 4 [K04662]
  dpp (111506625): protein decapentaplegic [K04662]
  111502482: protein 60A [K16621]
  tkv (111509162): bone morphogenetic protein receptor type-1B isoform X1 [K13578; EC 2.7.11.30]
  111511542: bone morphogenetic protein receptor type-1B-like [K13578; EC 2.7.11.30]
  sax (111515587): activin receptor type-1 [K04675; EC 2.7.11.30]
  wit (111513959): LOW QUALITY PROTEIN: activin receptor type-2A [K04671; EC 2.7.11.30]
  put (111505318): activin receptor type-2A isoform X1 [K04670; EC 2.7.11.30]
  fra (111511525): neogenin [K06766]
  babo (111505591): TGF-beta receptor type-1 isoform X1 [K04674; EC 2.7.11.30]
  111517313: protein mothers against dpp isoform X1 [K04676]
  Smox (111502925): LOW QUALITY PROTEIN: mothers against decapentaplegic homolog 3 [K23605]
  Med (111505997): mothers against decapentaplegic homolog 4 isoform X1 [K04501]
  Dad (111518291): mothers against decapentaplegic homolog 6 [K04677]
  Smurf (111508197): E3 ubiquitin-protein ligase SMURF2 isoform X1 [K04678; EC 2.3.2.26]
  111501938: zinc finger FYVE domain-containing protein 9 [K04679]
  Roc1a (111512846): RING-box protein 1A-like [K03868; EC 2.3.2.32]
  Cul1 (111514642): cullin-1 isoform X1 [K03347]
  SkpA (111512893): S-phase kinase-associated protein 1 [K03094]
  111516139: S-phase kinase-associated protein 1-like [K03094]
  rl (111515483): mitogen-activated protein kinase 1 [K04371; EC 2.7.11.24]
  111506109: transmembrane protein 53 [K28359]
  111507681: ras-like GTP-binding protein Rho1 [K04513]
  111514227: ras-like GTP-binding protein Rho1 [K04513]
  Rok (111508424): rho-associated protein kinase 1 [K04514; EC 2.7.11.39]
  111505800: serine/threonine-protein phosphatase PP2A 65 kDa regulatory subunit-like [K03456]
  111517039: serine/threonine-protein phosphatase 2A 65 kDa regulatory subunit A alpha isoform isoform X1 [K03456]
  mts (111511599): serine/threonine-protein phosphatase 2A catalytic subunit beta isoform [K04382; EC 3.1.3.16]
  111513435: ribosomal protein S6 kinase beta-1-like [K04688; EC 2.7.11.1]
  111515821: uncharacterized protein LOC111515821 [K04688; EC 2.7.11.1]
  emc (111513722): protein extra-macrochaetae [K17696]
  111507324: retinoblastoma-like protein 1 isoform X1 [K04681]
  111513498: transcription factor E2F4 [K04682]
  Dp (111503611): transcription factor Dp-1 [K04683]
  nej (111517509): histone acetyltransferase p300 isoform X1 [K04498; EC 2.3.1.48]
  111513441: ski oncogene-like [K26503]
  Sin3A (111513941): paired amphipathic helix protein Sin3b [K11644]
  HDAC1 (111513732): histone deacetylase Rpd3 [K06067; EC 3.5.1.98]
  111510921: uncharacterized protein LOC111510921 [K04650]
  Vis (111517627): homeobox protein TGIF2LX-like isoform X1 [K19383]
  111506275: homeobox protein TGIF2LX-like isoform X1 [K19553]
  111503058: N-myc protein-like [K04377]

This pathway is TGF-beta signaling pathway - Leptinotarsa decemlineata (Colorado potato beetle).
KEGG pathway ldc04350
Class: Environmental Information Processing > Signal transduction
